L-arginine degradation via AST pathway in Caballeronia zhejiangensis

Class: Amino-acid degradation. Proteins placed by automatic annotation (unreviewed entries).

Sub-pathway: L-glutamate and succinate from L-arginine
Step 2 of 5: N-succinylarginine dihydrolase (EC 3.5.3.23). Genes: astB (BG60_05310, A0A656QNM7)
  N(2)-succinyl-L-arginine + 2 H2O + 2 H(+) = N(2)-succinyl-L-ornithine + 2 NH4(+) + CO2 [RHEA:19533]
Step 4 of 5: succinylglutamate-semialdehyde dehydrogenase (EC 1.2.1.71). Genes: astD (BG60_05315, A0A656QKF1)
  N-succinyl-L-glutamate 5-semialdehyde + NAD(+) + H2O = N-succinyl-L-glutamate + NADH + 2 H(+) [RHEA:10812]
Step 5 of 5: succinylglutamate desuccinylase (EC 3.5.1.96). Genes: astE (BG60_05305, A0A656QKQ7)
  N-succinyl-L-glutamate + H2O = L-glutamate + succinate [RHEA:15169]
